Organism: Aegilops umbellulata

Inferred computationally, by protein orthology, from the curated rice pathway; names of forms and residue numbers follow that pathway's proteins.

Steps in order:

1. geranylgeranyl-chlorophyll a+NADPH->dihydrogeranylgeranyl-chlorophyll a+NADP+
geranylgeranyl-chlorophyll a + NADPH -> dihydrogeranylgeranyl-chlorophyll a + NADP+
Takes place in: plastid stroma
Enzyme or catalyst: AeUmb.TA1851.r1.4UG0011090
Next: step 2

2. dihydrogeranylgeranyl-chlorophyll a+NADPH->tetrahydrogeranylgeranyl-chlorophyll a+NADP+
dihydrogeranylgeranyl-chlorophyll a + NADPH -> tetrahydrogeranylgeranyl-chlorophyll a + NADP+
Takes place in: plastid stroma
Enzyme or catalyst: AeUmb.TA1851.r1.4UG0011090
Next: step 3

3. tetrahydrogeranylgeranyl-chlorophyll a+NADPH->chlorophyll a+NADP+
tetrahydrogeranylgeranyl-chlorophyll a + NADPH -> chlorophyll a + NADP+
Takes place in: plastid stroma
Enzyme or catalyst: AeUmb.TA1851.r1.4UG0011090

Genes (1): AeUmb.TA1851.r1.4UG0011090

Name of the pathway: Chlorophyll a biosynthesis II
Plant Reactome R-AUM-1119605; GO: chlorophyll biosynthetic process (GO:0015995)

Parent pathway: Cofactor biosyntheses